Glycerol-3-phosphate acyltransferase 1, mitochondrial (Probable glycerol-3-phosphate acyltransferase, mitochondrial, acl-6, UniProt Q22949)

Organism: Caenorhabditis elegans
EC: 2.3.1.15

Reactions catalysed:
Glycerol 3-phosphate + Palmityl-CoA => LysoPA(16:0/0:0) + Coenzyme A